Folate Metabolism in Rouxiella chamberiensis 130333
Subsystem of EMBL GEMs Rouxiella chamberiensis 130333, a genome-scale metabolic model of Rouxiella chamberiensis 130333. It holds 9 reactions and 11 genes.
The model file names no subsystems; reactions are grouped by the subsystem or pathway that their identifiers have in BiGG, VMH, KEGG or MetaCyc, so a group may be only a fragment of its pathway.

- Glycolaldehyde + H2O + NAD+ => Glycolate + 2 H+ + NADH in the cytosol. Glycolaldehyde dehydrogenase (EC 1.2.1.21), encoded by WP_045047981.1 or WP_045048695.1.
- 5-Formyltetrahydrofolate + H+ => H2O + 5,10-Methenyltetrahydrofolate in the cytosol. Aminomethyltransferase (EC 2.1.2.10), encoded by WP_045049582.1.
- H2O + 5,10-Methenyltetrahydrofolate <=> 10-Formyltetrahydrofolate + H+ in the cytosol. Methenyltetrahydrofolate cyclohydrolase (EC 3.5.4.9), encoded by WP_045046122.1.
- 10-Formyltetrahydrofolate + H2O => Formate + H+ + 5,6,7,8-Tetrahydrofolate in the cytosol. Formyltetrahydrofolate deformylase (EC 3.5.1.10), encoded by WP_045046644.1.
- Glycine + NAD+ + 5,6,7,8-Tetrahydrofolate => CO2 + 5,10-Methylenetetrahydrofolate + NADH + Ammonium in the cytosol. Glycine Cleavage System (EC 2.1.2.10), encoded by WP_045048514.1 and WP_045049575.1 and WP_045049576.1 and WP_045049577.1.
- 5,10-Methylenetetrahydrofolate + NADP+ <=> 5,10-Methenyltetrahydrofolate + NADPH in the cytosol. Methylenetetrahydrofolate dehydrogenase (NADP) (EC 1.5.1.5), encoded by WP_045046122.1.
- H2O + 5,10-Methenyltetrahydrofolate => 5-Formyltetrahydrofolate + H+ in the cytosol. Tetrahydrofolate aminomethyltransferase (EC 2.1.2.10), encoded by WP_045049312.1.
- 2 H+ + 5,10-Methylenetetrahydrofolate + NADH => 5-Methyltetrahydrofolate + NAD+ in the cytosol. 5,10-methylenetetrahydrofolate reductase (NADH) (EC 1.5.1.20), encoded by WP_045049622.1.
- H+ + 5,10-Methylenetetrahydrofolate + NADH => 5-Methyltetrahydrofolate + NAD+ in the cytosol. 5,10-methylenetetrahydrofolate reductase (NADH) (EC 1.5.1.20), encoded by WP_045049622.1.

Genes: WP_045049582.1, WP_045046644.1, WP_045047981.1, WP_045048695.1, WP_045048514.1, WP_045049575.1, WP_045049576.1, WP_045049577.1, WP_045046122.1, WP_045049622.1, WP_045049312.1